Organism: Hydrogenovibrio crunogenus. Proteins placed by automatic annotation (unreviewed entries).

Sub-pathway: S-adenosylmethioninamine from S-adenosyl-L-methionine
Step 1 of 1: adenosylmethionine decarboxylase (EC 4.1.1.50). Genes: speH (GHNINEIG_00282, A0A4P7NXI8)
  S-adenosyl-L-methionine + H(+) = S-adenosyl 3-(methylsulfanyl)propylamine + CO2 [RHEA:15981]

Pathway: S-adenosylmethioninamine biosynthesis (amine and polyamine biosynthesis) in Hydrogenovibrio crunogenus.
